Carbohydrate-active enzymes of one genome, by CAZy family (locus or protein name [GenBank protein]).
Glycoside Hydrolases (GH) in 13 proteins; GlycosylTransferases (GT) in 22 proteins; Polysaccharide Lyases (PL) in 1 proteins; Carbohydrate Esterases (CE) in 1 proteins; Carbohydrate-Binding Modules (CBM) in 6 proteins

GH1
  DU470_11605 (LacG) [AXG01607.1]
  DU470_01150 [AXF99722.1]
GH13
  DU470_07765 [AXG00941.1]
  DU470_02255 (TreC) [AXF99926.1]
GH32
  DU470_10740 [AXG01456.1]
GH73
  DU470_04530 [AXG00337.1]
  DU470_09150 [AXG01202.1]
  DU470_14080 [AXG02068.1]
  DU470_12200 [AXG02208.1]
GH170
  DU470_00760 [AXG02139.1]
GHnc
  DU470_10380 [AXG01390.1]
  DU470_11065 [AXG01513.1]
  DU470_13655 [AXG01987.1]
GT2
  DU470_03590 [AXG00163.1]
  DU470_03255 [AXG00097.1]
  DU470_01105 [AXF99714.1]
  DU470_13625 [AXG01982.1]
  DU470_14190 (PgaC) [AXG02087.1]
GT4
  DU470_14100 (GtfA) [AXG02072.1]
  DU470_02855 [AXG00022.1]
  DU470_05195 (fragment) [AXG00460.1]
  DU470_00425 [AXF99589.1]
  DU470_07505 (BshA) [AXG00892.1]
  DU470_02860 [AXG00023.1]
  DU470_00610 [AXF99626.1]
  DU470_00595 [AXF99623.1]
GT8
  DU470_14095 (GtfB) [AXG02071.1]
GT26
  DU470_03235 [AXG00093.1]
GT28
  DU470_05085 [AXG00442.1]
  DU470_07305 [AXG00854.1]
GT51
  DU470_08905 [AXG01157.1]
  DU470_09865 [AXG01298.1]
  DU470_07465 [AXG00884.1]
GT119
  DU470_05605 [AXG00539.1]
  DU470_11005 [AXG01502.1]
PL8
  DU470_11680 [AXG01618.1]
CE9
  DU470_03575 (NagA) [AXG00160.1]
CBM50
  DU470_03880 [AXG00218.1]
  DU470_06335 [AXG00674.1]
  DU470_00315 [AXF99568.1]
  DU470_07635 (EbpS) [AXG00916.1]
CBM50+CBM50
  DU470_03385 [AXG00123.1]
CBM50+CBM50+CBM50
  DU470_02200 [AXF99916.1]

Together, these records describe Staphylococcus aureus E16SA093.